Pyruvate oxidation in Serinicoccus hydrothermalis JLT9

Genome GCF_001685415.1 (Actinomycetota); 7 of 10 orthologous groups present.

- AcoB, Pyruvate/2-oxoglutarate/acetoin dehydrogenase complex, dehydrogenase (E1) component, beta subunit (COG0022; EC 1.2.4.1): SGUI_RS12030 (WP_066640613.1, 341 aa), SGUI_RS12515 (WP_066640806.1, 346 aa)
  N(6)-[(R)-lipoyl]-L-lysyl-[protein] + pyruvate + H(+) = N(6)-[(R)-S(8)-acetyldihydrolipoyl]-L-lysyl-[protein] + CO2
- AceF, Pyruvate/2-oxoglutarate dehydrogenase complex, dihydrolipoamide acyltransferase (E2) component (COG0508; EC 2.3.1.12): SGUI_RS04310 (WP_066636727.1, 668 aa), SGUI_RS06475 (WP_066637787.1, 1323 aa), SGUI_RS12025 (WP_066640603.1, 461 aa), SGUI_RS12520 (WP_083190677.1, 492 aa)
  N(6)-[(R)-dihydrolipoyl]-L-lysyl-[protein] + acetyl-CoA = N(6)-[(R)-S(8)-acetyldihydrolipoyl]-L-lysyl-[protein] + CoA
- PorA, Pyruvate:ferredoxin oxidoreductase or related 2-oxoacid:ferredoxin oxidoreductase, alpha subunit (COG0674; EC 1.2.7.1): SGUI_RS14305 (WP_066641405.1, 631 aa)
  2 oxidized [2Fe-2S]-[ferredoxin] + pyruvate + CoA = 2 reduced [2Fe-2S]-[ferredoxin] + acetyl-CoA + CO2 + H(+)
- PorB, Pyruvate:ferredoxin oxidoreductase or related 2-oxoacid:ferredoxin oxidoreductase, beta subunit (COG1013; EC 1.2.7.1): SGUI_RS14300 (WP_237141376.1, 412 aa)
  2 oxidized [2Fe-2S]-[ferredoxin] + pyruvate + CoA = 2 reduced [2Fe-2S]-[ferredoxin] + acetyl-CoA + CO2 + H(+)
- PorG, Pyruvate:ferredoxin oxidoreductase or related 2-oxoacid:ferredoxin oxidoreductase, gamma subunit (COG1014; EC 1.2.7.1): SGUI_RS14305 (WP_066641405.1, 631 aa)
  2 oxidized [2Fe-2S]-[ferredoxin] + pyruvate + CoA = 2 reduced [2Fe-2S]-[ferredoxin] + acetyl-CoA + CO2 + H(+)
- AcoA, TPP-dependent pyruvate or acetoin dehydrogenase subunit alpha (COG1071; EC 1.2.4.1): SGUI_RS12035 (WP_066640616.1, 379 aa), SGUI_RS12510 (WP_066640805.1, 392 aa)
  N(6)-[(R)-lipoyl]-L-lysyl-[protein] + pyruvate + H(+) = N(6)-[(R)-S(8)-acetyldihydrolipoyl]-L-lysyl-[protein] + CO2
- AceE, Pyruvate dehydrogenase complex, dehydrogenase (E1) component (COG2609; EC 1.2.4.1): SGUI_RS00605 (WP_066634933.1, 917 aa)
  N(6)-[(R)-lipoyl]-L-lysyl-[protein] + pyruvate + H(+) = N(6)-[(R)-S(8)-acetyldihydrolipoyl]-L-lysyl-[protein] + CO2
Not found in this genome: PorD (COG1144), PflD (COG1882), PDC1 (COG3961)
